7,8-dihydroneopterin triphosphate biosynthesis in Abyssibacter profundi

Class: Cofactor biosynthesis. Proteins placed by automatic annotation (unreviewed entries).

Sub-pathway: 7,8-dihydroneopterin triphosphate from GTP
Step 1 of 1: GTP cyclohydrolase I (EC 3.5.4.16). Genes: folE (DEH80_02220, A0A363UPK5)
  GTP + H2O = 7,8-dihydroneopterin 3'-triphosphate + formate + H(+) [RHEA:17473]
